Tricarboxylic acid cycle in Amycolatopsis albispora

Class: Carbohydrate metabolism. Proteins placed by automatic annotation (unreviewed entries).

Sub-pathway: isocitrate from oxaloacetate
Step 1 of 2: citrate synthase (unknown stereospecificity) (EC 2.3.3.16); citrate (Si)-synthase (EC 2.3.3.1). Genes: A4R43_25535 (A0A344LBL5)
  oxaloacetate + acetyl-CoA + H2O = citrate + CoA + H(+) [RHEA:16845]
Step 2 of 2: aconitate hydratase (EC 4.2.1.3). Genes: A4R43_02065 (A0A344L084), acnA (A4R43_11120, A0A344L4Q6)
  citrate = D-threo-isocitrate [RHEA:10336]

Sub-pathway: succinyl-CoA from 2-oxoglutarate (dehydrogenase route)
Step 1 of 1: dihydrolipoyllysine-residue succinyltransferase (EC 2.3.1.61); oxoglutarate dehydrogenase (succinyl-transferring) (EC 1.2.4.2). Genes: kgd (A4R43_23050, A0A344LL06)
  N(6)-[(R)-dihydrolipoyl]-L-lysyl-[protein] + succinyl-CoA = N(6)-[(R)-S(8)-succinyldihydrolipoyl]-L-lysyl-[protein] + CoA [RHEA:15213]
  N(6)-[(R)-lipoyl]-L-lysyl-[protein] + 2-oxoglutarate + H(+) = N(6)-[(R)-S(8)-succinyldihydrolipoyl]-L-lysyl-[protein] + CO2 [RHEA:12188]

Sub-pathway: succinate from succinyl-CoA (ligase route)
Step 1 of 1: succinate--CoA ligase (ADP-forming) (EC 6.2.1.5); succinate--CoA ligase (GDP-forming) (EC 6.2.1.4). Genes: sucC (A4R43_05760, A0A344L219), sucD (A4R43_05765, A0A344L220), sucC (A4R43_34465, A0A344LFV0), sucD (A4R43_34470, A0A344LFV1)
  succinate + ATP + CoA = succinyl-CoA + ADP + phosphate [RHEA:17661]
  GTP + succinate + CoA = succinyl-CoA + GDP + phosphate [RHEA:22120]

Sub-pathway: fumarate from succinate (eukaryal route)
Step 1 of 1: succinate dehydrogenase (EC 1.3.5.1). Genes: A4R43_34735 (A0A344LFZ4)
  a quinone + succinate = fumarate + a quinol [RHEA:40523]

Sub-pathway: (S)-malate from fumarate
Step 1 of 1: fumarate hydratase (EC 4.2.1.2). Genes: aspA (A4R43_23525, A0A344LAM6)
  (S)-malate = fumarate + H2O [RHEA:12460]

Not placed at a step:
Other members. Genes: A4R43_25635 (A0A344LBN3)
